Malonyl-CoA biosynthesis in Liquorilactobacillus sucicola DSM 21376 = JCM 15457

Class: Lipid metabolism. Proteins placed by automatic annotation (unreviewed entries).

Sub-pathway: malonyl-CoA from acetyl-CoA
Step 1 of 1: biotin carboxylase (EC 6.3.4.14). Genes: FD15_GL001239 (A0A023CWS3)
  N(6)-biotinyl-L-lysyl-[protein] + hydrogencarbonate + ATP = N(6)-carboxybiotinyl-L-lysyl-[protein] + ADP + phosphate + H(+) [RHEA:13501]
Step 1 of 1: acetyl-CoA carboxytransferase (EC 2.1.3.15). Genes: accD (FD15_GL001240, A0A023CWK8), FD15_GL001241 (A0A0R2DYC6)
  N(6)-carboxybiotinyl-L-lysyl-[protein] + acetyl-CoA = N(6)-biotinyl-L-lysyl-[protein] + malonyl-CoA [RHEA:54728]
